MapMan bin: RNA processing > organelle machinery > plastidial mRNA stabilisation > ribonucleoprotein (CP33a)
Species: Secale cereale
Database: MapMan bin assignment (PLAZA 5.0)
Identifier: 16.11.2.3
Parent bin: RNA processing > organelle machinery > plastidial mRNA stabilisation

Genes assigned to this bin (1):
- GWHGASIY008278
